Lysine degradation - Nomia melanderi (Alkali bee)
KEGG pathway nmea00310
Organism: Nomia melanderi (Alkali bee) (Eukaryotes > Animals > Insects > Hymenoptera)
The steps and any description are KEGG's general ones. This genome's genes are matched to them by orthology.
Class: Metabolism > Amino acid metabolism

Lysine degradation, lysine => saccharopine => acetoacetyl-CoA (module M00032, partly present):
Step 1: L-Lysine => N6-(L-1,3-Dicarboxypropyl)-L-lysine. N6-(L-1,3-Dicarboxypropyl)-L-lysine + NADP+ + H2O <=> L-Lysine + 2-Oxoglutarate + NADPH + H+ (R00716, EC 1.5.1.8). Catalysed by alpha-aminoadipic semialdehyde synthase: LKRSDH (116432045).
Step 2: N6-(L-1,3-Dicarboxypropyl)-L-lysine <=> L-2-Aminoadipate 6-semialdehyde. N6-(L-1,3-Dicarboxypropyl)-L-lysine + NAD+ + H2O <=> L-Glutamate + L-2-Aminoadipate 6-semialdehyde + NADH + H+ (R02313, EC 1.5.1.9). Catalysed by alpha-aminoadipic semialdehyde synthase: LKRSDH.
Step 3: L-2-Aminoadipate 6-semialdehyde => L-2-Aminoadipate. L-2-Aminoadipate 6-semialdehyde + NAD+ + H2O <=> L-2-Aminoadipate + NADH + H+ (R03102, EC 1.2.1.31). Catalysed by aldehyde dehydrogenase family 7 member A1: Aldh7A1 (116425255). Alternatively: L-2-Aminoadipate 6-semialdehyde + NADP+ + H2O <=> L-2-Aminoadipate + NADPH + H+ (R03103, EC 1.2.1.31). Catalysed by aldehyde dehydrogenase family 7 member A1: Aldh7A1.
Step 4: L-2-Aminoadipate <=> 2-Oxoadipate. L-2-Aminoadipate + 2-Oxoglutarate <=> 2-Oxoadipate + L-Glutamate (R01939, EC 2.6.1.39). Catalysed by kynurenine/2-aminoadipate aminotransferase: 116426614, 116426615, 116426908.
Step 5: 2-Oxoadipate + Enzyme N6-(lipoyl)lysine => [Dihydrolipoyllysine-residue succinyltransferase] S-glutaryldihydrolipoyllysine. 2-Oxoadipate + Enzyme N6-(lipoyl)lysine <=> [Dihydrolipoyllysine-residue succinyltransferase] S-glutaryldihydrolipoyllysine + CO2 (R01940, EC 1.2.4.-). Catalysed by 2-oxoadipate dehydrogenase E1 component: 116433649. Alternatively: 2-Oxoadipate + Thiamin diphosphate <=> 4-Carboxy-1-hydroxybutyryl-ThPP + CO2 (R13166, EC 1.2.4.-). Catalysed by 2-oxoadipate dehydrogenase E1 component: 116433649. Then: 4-Carboxy-1-hydroxybutyryl-ThPP + Enzyme N6-(lipoyl)lysine <=> [Dihydrolipoyllysine-residue succinyltransferase] S-glutaryldihydrolipoyllysine + Thiamin diphosphate (R13167, EC 1.2.4.-). Catalysed by 2-oxoadipate dehydrogenase E1 component: 116433649.
Step 6: [Dihydrolipoyllysine-residue succinyltransferase] S-glutaryldihydrolipoyllysine => Glutaryl-CoA. Glutaryl-CoA + Enzyme N6-(dihydrolipoyl)lysine <=> CoA + [Dihydrolipoyllysine-residue succinyltransferase] S-glutaryldihydrolipoyllysine (R02571, EC 2.3.1.61). Catalysed by 2-oxoglutarate dehydrogenase E2 component (dihydrolipoamide succinyltransferase): 116427363.
  Alternative to steps 5-6: 2-Oxoadipate => Glutaryl-CoA. 2-Oxoadipate + CoA + NAD+ <=> Glutaryl-CoA + CO2 + NADH + H+ (R01933, EC 1.2.1.-). Catalysed by dihydrolipoyl dehydrogenase: 116424645; 2-oxoglutarate dehydrogenase E2 component (dihydrolipoamide succinyltransferase): 116427363; 2-oxoadipate dehydrogenase E1 component: 116433649.
Step 7: New starting compound: Enzyme N6-(dihydrolipoyl)lysine => Enzyme N6-(lipoyl)lysine. Enzyme N6-(dihydrolipoyl)lysine + NAD+ <=> Enzyme N6-(lipoyl)lysine + NADH + H+ (R07618, EC 1.8.1.4). Catalysed by dihydrolipoyl dehydrogenase: 116424645.
Step 8: From the product of step 6: Glutaryl-CoA => Crotonoyl-CoA. Glutaryl-CoA + Electron-transferring flavoprotein <=> Crotonoyl-CoA + Reduced electron-transferring flavoprotein + CO2 (R02488, EC 1.3.8.6). Catalysed by glutaryl-CoA dehydrogenase: 116433612.
Step 9: Crotonoyl-CoA => (S)-3-Hydroxybutanoyl-CoA. (S)-3-Hydroxybutanoyl-CoA <=> Crotonoyl-CoA + H2O (R03026, EC 4.2.1.17). Catalysed by enoyl-CoA hydratase: Echs1 (116425830); enoyl-CoA hydratase / long-chain 3-hydroxyacyl-CoA dehydrogenase: Mtpalpha (116435158).
Step 10: (S)-3-Hydroxybutanoyl-CoA <=> Acetoacetyl-CoA. Reaction R01975. No gene is listed for this step.

Further reactions:
  Acetoacetyl-CoA => Acetyl-CoA. 2 Acetyl-CoA <=> CoA + Acetoacetyl-CoA (R00238, EC 2.3.1.9). Catalysed by acetyl-CoA C-acetyltransferase: Acat2 (116427965), 116428672, Acat1 (116433202).
  Protein lysine => Procollagen 5-hydroxy-L-lysine. Protein lysine + 2-Oxoglutarate + Oxygen <=> Procollagen 5-hydroxy-L-lysine + Succinate + CO2 (R03376, EC 1.14.11.4). Catalysed by procollagen-lysine,2-oxoglutarate 5-dioxygenase, invertebrate: Plod (116425571).
  Procollagen 5-hydroxy-L-lysine => 5-(D-Galactosyloxy)-L-lysine-procollagen. UDP-alpha-D-galactose + Procollagen 5-hydroxy-L-lysine <=> UDP + 5-(D-Galactosyloxy)-L-lysine-procollagen (R03380, EC 2.4.1.50). Catalysed by collagen beta-1,O-galactosyltransferase: 116430447.
  L-Hydroxylysine => 5-Phosphooxy-L-lysine. GTP + L-Hydroxylysine <=> GDP + 5-Phosphooxy-L-lysine (R03378, EC 2.7.1.81). Catalysed by hydroxylysine kinase: 116426927.
  Protein lysine => Protein N6-methyl-L-lysine. Protein lysine + S-Adenosyl-L-methionine <=> Protein N6-methyl-L-lysine + S-Adenosyl-L-homocysteine (R03875, EC 2.1.1.354, 2.1.1.355, 2.1.1.356, 2.1.1.357, 2.1.1.359, 2.1.1.360, 2.1.1.361, 2.1.1.367, 2.1.1.60). Catalysed by [histone H3]-lysine9 N-methyltransferase (ecotropic virus integration site 1 protein): 116430705; [histone H3]-lysine4 N-trimethyltransferase ASH1L: ash1 (116427202); [histone H3]-lysine4 N-trimethyltransferase MLL1: trx (116428539); [histone H3]-lysine4 N-trimethyltransferase MLL3: 116432311; [histone H3]-lysine4 N-trimethyltransferase MLL5: upSET (116425837); [histone H3]-lysine9 N-trimethyltransferase SUV39H: Su(var)3-9 (116424555); [histone H3]-lysine9 N-trimethyltransferase EHMT: G9a (116434860); [histone H3]-lysine4 N-trimethyltransferase SETD1: Set1 (116433273); [histone H3]-lysine36 N-trimethyltransferase: Set2 (116425768); [histone H3]-lysine36 N-dimethyltransferase NSD2: NSD (116428148); [histone H3]-lysine4/36 N-trimethyltransferase SMYD: Smyd3 (116432057); [histone H3]-lysine79 N-trimethyltransferase: gpp (116423977); [histone H4]-lysine20 N-methyltransferase SETD8: Set8 (116426766); [histone H3]-lysine27 N-trimethyltransferase EZH2: E(z) (116428165); [histone H3]-lysine36 N-dimethyltransferase SETMAR: 116425992; calmodulin-lysine N-methyltransferase: 116432500.
  Protein N6-methyl-L-lysine => Protein N6,N6-dimethyl-L-lysine. S-Adenosyl-L-methionine + Protein N6-methyl-L-lysine <=> S-Adenosyl-L-homocysteine + Protein N6,N6-dimethyl-L-lysine (R04866, EC 2.1.1.354, 2.1.1.355, 2.1.1.356, 2.1.1.357, 2.1.1.359, 2.1.1.360, 2.1.1.362, 2.1.1.60). Catalysed by [histone H3]-lysine4 N-trimethyltransferase ASH1L: ash1; [histone H3]-lysine4 N-trimethyltransferase MLL1: trx; [histone H3]-lysine4 N-trimethyltransferase MLL3: 116432311; [histone H3]-lysine4 N-trimethyltransferase MLL5: upSET; [histone H3]-lysine9 N-trimethyltransferase SUV39H: Su(var)3-9; [histone H3]-lysine9 N-trimethyltransferase EHMT: G9a; [histone H3]-lysine4 N-trimethyltransferase SETD1: Set1; [histone H3]-lysine36 N-trimethyltransferase: Set2; [histone H3]-lysine36 N-dimethyltransferase NSD2: NSD; [histone H3]-lysine4/36 N-trimethyltransferase SMYD: Smyd3; [histone H3]-lysine79 N-trimethyltransferase: gpp; [histone H4]-N-methyl-L-lysine20 N-methyltransferase: Hmt4-20 (116430221); [histone H3]-lysine27 N-trimethyltransferase EZH2: E(z); [histone H3]-lysine36 N-dimethyltransferase SETMAR: 116425992; calmodulin-lysine N-methyltransferase: 116432500.
  Protein N6,N6-dimethyl-L-lysine => Protein N6,N6,N6-trimethyl-L-lysine. S-Adenosyl-L-methionine + Protein N6,N6-dimethyl-L-lysine <=> S-Adenosyl-L-homocysteine + Protein N6,N6,N6-trimethyl-L-lysine (R04867, EC 2.1.1.354, 2.1.1.355, 2.1.1.356, 2.1.1.359, 2.1.1.360, 2.1.1.366, 2.1.1.60). Catalysed by [histone H3]-lysine4 N-trimethyltransferase ASH1L: ash1; [histone H3]-lysine4 N-trimethyltransferase MLL1: trx; [histone H3]-lysine4 N-trimethyltransferase MLL3: 116432311; [histone H3]-lysine4 N-trimethyltransferase MLL5: upSET; [histone H3]-lysine9 N-trimethyltransferase SUV39H: Su(var)3-9; [histone H3]-lysine9 N-trimethyltransferase EHMT: G9a; [histone H3]-N6,N6-dimethyl-lysine9 N-methyltransferase: egg (116430891); [histone H3]-lysine4 N-trimethyltransferase SETD1: Set1; [histone H3]-lysine36 N-trimethyltransferase: Set2; [histone H3]-lysine36 N-dimethyltransferase NSD2: NSD; [histone H3]-lysine4/36 N-trimethyltransferase SMYD: Smyd3; [histone H3]-lysine79 N-trimethyltransferase: gpp; [histone H3]-lysine27 N-trimethyltransferase EZH2: E(z); calmodulin-lysine N-methyltransferase: 116432500.
  4-Trimethylammoniobutanal => 4-Trimethylammoniobutanoate. 4-Trimethylammoniobutanal + NAD+ + H2O <=> 4-Trimethylammoniobutanoate + NADH + H+ (R03283, EC 1.2.1.3). Catalysed by aldehyde dehydrogenase (NAD+): 116435209, Aldh (116426773); aldehyde dehydrogenase family 7 member A1: Aldh7A1.
